ADIPOR2
Organism: Callithrix jacchus

Ligands in cell-cell communication lists:
- ADIPOQ: listed by ConnectomeDB2025; inferred from the human pair; PMID 12802337